One subsystem of EMBL GEMs Leeuwenhoekiella blandensis MED217, a genome-scale metabolic model of Leeuwenhoekiella blandensis MED217: 4 reactions and 7 genes.
The model file names no subsystems; reactions are grouped by the subsystem or pathway that their identifiers have in BiGG, VMH, KEGG or MetaCyc, so a group may be only a fragment of its pathway.

reaction | equation | compartment | EC | gene rule | PMID
Glycerol-3-phosphate dehydrogenase (FAD) | FAD + Glycerol 3-phosphate -> Dihydroxyacetone phosphate + FADH2 | cytosol | 1.1.99.5 | MED217_RS02825 [WP_009778965_1] | -
Inositol 2-dehydrogenase | Myo-Inositol + NAD+ -> H+ + NADH + 2-Inosose | cytosol | 1.1.1.18 | MED217_RS13140 [WP_009781024_1] | -
3-oxoacid CoA-transferase (Succinyl-CoA: acetoacetate) | Acetoacetate + Succinyl-CoA -> Acetoacetyl-CoA + Succinate | cytosol | 2.8.3.5 | MED217_RS17705 [WP_009781936_1] or MED217_RS17715 [WP_009781938_1] or (MED217_RS17705 [WP_009781936_1] and MED217_RS17715 [WP_009781938_1]) | -
Fumarate reductase / succinate dehydrogenase (irreversible) (periplasmic, membrane potential dissipating) | Menaquinone 8 [cytosol] + Succinate [cytosol] + 2 H+ [periplasm] -> Fumarate [cytosol] + 2 H+ [cytosol] + Menaquinol 8 [cytosol] | several | - | MED217_RS00620 [WP_009778521_1] and MED217_RS00625 [WP_009778522_1] and MED217_RS00630 [WP_009778523_1] | -

Subsystem: Central Metabolism